Clusters of the STRING functional association network
Organism: Helianthus annuus

CCAAT-binding factor, conserved site, and Transcription factor, NFYB/HAP3, conserved site: NF-YB6, NF-YC3, A0A251T979, A0A251UP35, NF-YA9
Preribosome, large subunit precursor, and Brix domain: A0A251RPQ9, A0A251RRJ7, A0A251RRQ8, EIF6, A0A251S1W9, A0A251S5Y3, NOG1, A0A251SAD5, A0A251SKM1, PESC, A0A251SPL8, A0A251SS27, A0A251SYX3, A0A251T6F9, A0A251T6W4, A0A251TA48, A0A251TAU8, A0A251TEZ9, A0A251TH05, A0A251TLQ8, A0A251TNK7, RLP24, A0A251TQB6, A0A251TVG9, A0A251TWC4, NSA2, EBP2, A0A251U5A5, A0A251U9B9, MEE49, A0A251UCX9, A0A251UEE8, A0A251UGQ9, A0A251UJR0, A0A251UJW1, A0A251UNE4, A0A251UR11, A0A251USD9, A0A251UZ92, A0A251V1H5, A0A251V2G2, MRT4, APUM24, A0A251VH76, A0A251VIF1, A0A251VRM7, A0A251VS04
CCAAT-binding factor complex: A0A251RTI5, NF-YB7, A0A251S0N1, A0A251SJV1, A0A251U9Z4, HAP5A
Preribosome, large subunit precursor, and The Brix domain is found in a number of eukaryotic proteins including SSF proteins from yeast and humans, Arabidopsis thaliana Peter Pan-like protein and several hypothetical proteins.: A0A251RPQ9, A0A251RRQ8, EIF6, A0A251S1W9, A0A251S5Y3, NOG1, A0A251SAD5, A0A251SKM1, PESC, A0A251SPL8, A0A251SS27, A0A251SYX3, A0A251T6F9, A0A251TA48, A0A251TAU8, A0A251TEZ9, A0A251TH05, A0A251TLQ8, A0A251TNK7, RLP24, A0A251TQB6, NSA2, EBP2, A0A251U9B9, MEE49, A0A251UCX9, A0A251UEE8, A0A251UGQ9, A0A251UJW1, A0A251UNE4, A0A251UR11, A0A251USD9, A0A251UZ92, A0A251V1H5, A0A251V2G2, MRT4, APUM24, A0A251VH76, A0A251VIF1, A0A251VRM7, A0A251VS04
Preribosome, large subunit precursor, and Ribosomal protein L1p/L10e family: A0A251RPQ9, A0A251RRQ8, A0A251S1W9, A0A251S5Y3, NOG1, A0A251SAD5, A0A251SKM1, PESC, A0A251SPL8, A0A251SS27, A0A251SYX3, A0A251T6F9, A0A251TAU8, A0A251TH05, A0A251TLQ8, RLP24, A0A251TQB6, EBP2, A0A251U9B9, MEE49, A0A251UCX9, A0A251UEE8, A0A251UGQ9, A0A251UNE4, A0A251UR11, A0A251USD9, A0A251UZ92, A0A251V1H5, A0A251V2G2, MRT4, A0A251VIF1, A0A251VRM7, A0A251VS04
Preribosome, large subunit precursor, and GNL3L/Grn1 putative GTPase: A0A251RPQ9, A0A251RRQ8, A0A251SAD5, A0A251SPL8, A0A251SS27, A0A251T6F9, A0A251TH05, A0A251TLQ8, RLP24, EBP2, A0A251U9B9, MEE49, A0A251UGQ9, A0A251UR11, A0A251USD9, A0A251UZ92, MRT4, A0A251VIF1
Zinc finger, GATA-type, and Phytochrome A/B/C/D/E-like, histidine-kinase-related domain: A0A251RNC4, A0A251RZW8, PHYE, A0A251SDM9, A0A251SEV3, A0A251SK43, A0A251SKS4, A0A251SSE4, A0A251SYU7, A0A251TBE3, A0A251TBZ4, A0A251TEV0, A0A251TMY2, A0A251TQM5, A0A251TUL5, GATA20, A0A251U4G8, GATA4, GATA12, A0A251V0K3, A0A251V1D7, A0A251V303, A0A251V3W5, A0A251VDB1, A0A251VGH7, A0A251VMW0, A0A251VQW4
Zinc finger binding to DNA consensus sequence [AT]GATA[AG], and Phytochrome A/B/C/D/E-like, histidine-kinase-related domain: A0A251RNC4, A0A251RZW8, PHYE, A0A251SK43, A0A251SYU7, A0A251TBZ4, A0A251TEV0, A0A251TMY2, A0A251TQM5, A0A251TUL5, GATA20, A0A251U4G8, GATA4, GATA12, A0A251V0K3, A0A251V1D7, A0A251V3W5, A0A251VDB1, A0A251VMW0, A0A251VQW4
Zinc finger binding to DNA consensus sequence [AT]GATA[AG]: A0A251RNC4, A0A251RZW8, A0A251TMY2, A0A251TQM5, GATA20, A0A251U4G8, GATA4, A0A251V0K3, A0A251V3W5, A0A251VQW4
GATA transcription factor TIFY-like, and Regulation of carbohydrate utilization: A0A251RNC4, A0A251RZW8, A0A251TMY2, A0A251TQM5, A0A251V3W5
Phytochrome A/B/C/D/E-like, histidine-kinase-related domain, and Transcription factor, GATA, plant: PHYE, A0A251SK43, GATA12, A0A251V1D7, A0A251VDB1
Preribosome, large subunit precursor: A0A251RRQ8, A0A251SPL8, A0A251SS27, A0A251T6F9, EBP2, A0A251U9B9, MEE49, A0A251UGQ9, A0A251UR11, A0A251USD9, A0A251VIF1
Zinc finger binding to DNA consensus sequence [AT]GATA[AG], and Transcription factor LUX/BOA-like: A0A251U6K3, A0A251UAA5, A0A251UBF2, A0A251UQA9, A0A251VHR5
CCT motif: A0A251RPN8, A0A251RQM5, A0A251S738, A0A251SP53, ASML2, A0A251U5L0, A0A251U8H4, A0A251U9C6, A0A251UA09, A0A251UE75, A0A251UGN7, A0A251UK39, A0A251UVP1, A0A251V5Z1
Zinc finger protein CONSTANS-like, and CCT motif: A0A251SP53, A0A251U5L0, A0A251U9C6, A0A251UA09, A0A251UGN7
CCT motif: A0A251RQM5, A0A251UE75, A0A251UK39, A0A251UVP1, A0A251V5Z1
Preribosome, large subunit precursor: A0A251RRQ8, A0A251SS27, A0A251U9B9, MEE49, A0A251UGQ9, A0A251USD9
Circadian rhythm - plant, and Protein EARLY FLOWERING 4: A0A251RLL9, ADO3, A0A251RU37, A0A251RZL7, A0A251RZV5, A0A251S105, A0A251S4R9, A0A251S8H7, A0A251S8V9, LHY, A0A251SBJ0, A0A251SCI1, A0A251SKN0, A0A251SKV7, A0A251SLX9, A0A251SNF6, A0A251SS63, YUC2, A0A251T1Z5, A0A251T203, A0A251T2I6, A0A251T2W7, A0A251T2Z9, GI, PHYC, A0A251TEP0, A0A251TFP4, SPA2, PIF3, UVR8, COP1, ZTL, RUP2, A0A251TWP0, UVR3, A0A251U428, A0A251U458, A0A251U6H6, A0A251U8E4, A0A251U8J8, ADO1, PHYA1, A0A251ULP3, A0A251UMZ8, A0A251UPI9, CRY1, A0A251V0T4, ELF3, A0A251VBI2, CRY2, A0A251VGS4, PRR1, HY5, PHYB, PIL5, A0A251VRE2, PRR7, PHYB-2
Circadian rhythm - plant, and Protein EARLY FLOWERING 4: A0A251RLL9, ADO3, A0A251RU37, A0A251RZL7, A0A251RZV5, A0A251S105, A0A251S4R9, A0A251S8H7, A0A251S8V9, LHY, A0A251SBJ0, A0A251SCI1, A0A251SKV7, A0A251SNF6, A0A251SS63, A0A251T1Z5, A0A251T203, A0A251T2I6, A0A251T2Z9, GI, PHYC, A0A251TEP0, A0A251TFP4, SPA2, PIF3, UVR8, COP1, ZTL, RUP2, UVR3, A0A251U458, A0A251U6H6, A0A251U8E4, A0A251U8J8, ADO1, PHYA1, A0A251ULP3, A0A251UMZ8, A0A251UPI9, CRY1, A0A251V0T4, ELF3, A0A251VBI2, CRY2, A0A251VGS4, PRR1, HY5, PHYB, PIL5, PRR7, PHYB-2
Circadian rhythm - plant, and Entrainment of circadian clock: A0A251RLL9, ADO3, A0A251RU37, A0A251RZL7, A0A251RZV5, A0A251S105, A0A251S4R9, A0A251S8V9, LHY, A0A251SBJ0, A0A251SCI1, A0A251SKV7, A0A251SNF6, A0A251SS63, A0A251T203, A0A251T2I6, GI, PHYC, A0A251TEP0, A0A251TFP4, SPA2, PIF3, UVR8, COP1, ZTL, RUP2, UVR3, A0A251U6H6, A0A251U8J8, ADO1, PHYA1, A0A251UMZ8, A0A251UPI9, CRY1, A0A251V0T4, ELF3, A0A251VBI2, CRY2, A0A251VGS4, PRR1, HY5, PHYB, PRR7, PHYB-2
PAS domain, and Circadian rhythm - plant: A0A251RLL9, ADO3, A0A251RU37, A0A251RZL7, A0A251S105, A0A251S4R9, A0A251S8V9, LHY, A0A251SBJ0, A0A251SKV7, A0A251SNF6, A0A251T203, A0A251T2I6, GI, PHYC, A0A251TEP0, PIF3, ZTL, UVR3, A0A251U6H6, A0A251U8J8, ADO1, PHYA1, ELF3, PRR1, PHYB, PRR7, PHYB-2
Mixed, incl. PAS domain, and GIGANTEA: A0A251RLL9, ADO3, A0A251RU37, A0A251S8V9, A0A251SBJ0, A0A251SKV7, A0A251SNF6, A0A251T203, A0A251T2I6, GI, PHYC, A0A251TEP0, ZTL, A0A251U6H6, A0A251U8J8, ADO1, PRR1
Motif C-terminal to PAS motifs (likely to contribute to PAS structural domain), and GIGANTEA: ADO3, A0A251S8V9, A0A251T203, A0A251T2I6, GI, PHYC, A0A251TEP0, ZTL, A0A251U6H6, A0A251U8J8, ADO1, PRR1
Kelch motif, and GIGANTEA: A0A251T2I6, GI, ZTL, A0A251U8J8, ADO1, PRR1
Phytochrome A/B/C/D/E, and Transcription factor PIF3-like: A0A251RZL7, A0A251S105, A0A251S4R9, LHY, PIF3, UVR3, PHYA1, ELF3, PHYB, PRR7, PHYB-2
Sensory transduction, and DNA (6-4) photolyase activity: A0A251RZL7, A0A251S105, A0A251S4R9, UVR3, PHYA1
Circadian rhythm - plant: A0A251RZV5, A0A251SCI1, A0A251SS63, A0A251TFP4, SPA2, COP1, RUP2, A0A251UMZ8, CRY1, A0A251V0T4, A0A251VBI2, CRY2, A0A251VGS4, HY5
Transcriptional activator Hac1/HY5, and E3 ubiquitin-protein ligase COP1: A0A251RZV5, A0A251SS63, A0A251TFP4, COP1, HY5
Cryptochrome, plant, and WD-repeat protein SPA1/2/3/4: SPA2, CRY1, A0A251V0T4, A0A251VBI2, CRY2
LNK family, and Negative regulation of circadian rhythm: A0A251S3I5, A0A251SCN1, A0A251TEK5, A0A251TJ67, A0A251TTI9, A0A251TXG0, LCL1, A0A251ULW6, A0A251USL9, A0A251V4Z2
LNK family, and Negative regulation of circadian rhythm: A0A251TEK5, A0A251TJ67, A0A251TXG0, A0A251ULW6, A0A251V4Z2
LNK family, and Negative regulation of circadian rhythm: A0A251S3I5, A0A251SCN1, A0A251TTI9, LCL1, A0A251USL9
Mixed, incl. Negative regulation of circadian rhythm, and Protein PHYTOCHROME KINASE SUBSTRATE: AL3, GAP1, SABP2, PKS2, CCA1
Mixed, incl. WD-repeat protein SPA1/2/3/4, and Ysc84 actin-binding domain: A0A251RKT7, A0A251S3U6, A0A251SC97, A0A251SS11, A0A251SV58, A0A251SWL5, A0A251SXV2, A0A251T482, A0A251T9M0, A0A251T9Y0, A0A251TL43, A0A251TS02, A0A251U7J7, A0A251UGT6, A0A251VPI4
Mixed, incl. Ysc84 actin-binding domain, and WD-repeat protein SPA1/2/3/4: A0A251S3U6, A0A251SS11, A0A251SV58, A0A251SWL5, A0A251SXV2, A0A251T9M0, A0A251T9Y0, A0A251TL43, A0A251U7J7, A0A251VPI4
Ysc84 actin-binding domain, and Pleckstrin homology domain: A0A251S3U6, A0A251SS11, A0A251SWL5, A0A251SXV2, A0A251U7J7
Heat shock factor, and DNA-binding domain in plant proteins such as APETALA2 and EREBPs: A0A251SRF9, HFC2A, A0A251T0W9, A0A251TH87, HFC2B, A0A251V3K3, A0A251VSA8
B-Box-type zinc finger, and Zinc finger protein JAGGED/STAMENLESS 1-like: A0A251RMN2, A0A251RQG2, A0A251RQX8, A0A251RUG6, A0A251RXF7, A0A251S8G3, SKIP6, CIGR1, A0A251SL46, A0A251SNM1, ATCOL5, A0A251T074, A0A251T0B0, AIL6, A0A251T2Y8, A0A251TA58, STH, A0A251TKP3, A0A251TL33, A0A251TLS7, A0A251TMV3, STH2, A0A251U1P1, A0A251UN13, A0A251UQP3, PER5, A0A251V2D0, A0A251V2W0, A0A251V5M8, KNU, A0A251VRX4, COL1
B-Box-type zinc finger, and Multicellular organismal movement: A0A251RMN2, A0A251RQG2, A0A251RQX8, A0A251RUG6, A0A251RXF7, A0A251S8G3, SKIP6, A0A251SL46, A0A251SNM1, ATCOL5, A0A251T074, A0A251T0B0, AIL6, A0A251T2Y8, STH, A0A251TKP3, A0A251TL33, A0A251TLS7, A0A251TMV3, STH2, A0A251U1P1, A0A251UQP3, A0A251V2D0, A0A251V2W0, A0A251V5M8, A0A251VRX4, COL1
B-Box-type zinc finger, and Cellular response to hexose stimulus: A0A251RMN2, A0A251RQG2, A0A251RQX8, A0A251RXF7, A0A251S8G3, SKIP6, A0A251SNM1, ATCOL5, A0A251T074, AIL6, A0A251T2Y8, STH, A0A251TKP3, A0A251TL33, A0A251TLS7, A0A251TMV3, STH2, A0A251UQP3, A0A251V2W0, A0A251V5M8, COL1
